Cellular respiration > oxidative phosphorylation > cytochrome c reductase complex > component QCR10
Acer truncatum, MapMan bin assignment (PLAZA 5.0)

Identifier: 2.4.3.9
Parent bin: Cellular respiration > oxidative phosphorylation > cytochrome c reductase complex

Genes assigned to this bin (1):
- Atru.chr12.199
